Signalling to ERKs

Organism: Danio rerio
Source: Reactome R-DRE-187687

Inferred computationally, by protein orthology, from the curated human pathway; names of forms and residue numbers follow that pathway's proteins.

Evidence (PubMed): 10508738

Parent pathway: Signaling by NTRK1 (TRKA)
Sub-pathways:
- Prolonged ERK activation events
- Signalling to RAS

Genes (sub-pathways included) (18): braf, crk, frs2b, kidins220b, map2k1, map2k2a, mapk1, mapk11, mapk14a, mapk14b, mapk3, mapkapk2a, mapkapk3, ngfb, ntrk1, rap1ab, ywhaba, ywhabb